Organism: Penicillium subrubescens. Proteins placed by automatic annotation (unreviewed entries).

Member: phosphatidylethanolamine N-methyltransferase (EC 2.1.1.17). Genes: PENSUB_10422 (A0A1Q5T9N1)
  a 1,2-diacyl-sn-glycero-3-phosphoethanolamine + S-adenosyl-L-methionine = a 1,2-diacyl-sn-glycero-3-phospho-N-methylethanolamine + S-adenosyl-L-homocysteine + H(+) [RHEA:11164]
Member: phosphatidyl-N-methylethanolamine N-methyltransferase (EC 2.1.1.71). Genes: PENSUB_7412 (A0A1Q5TMI2)
  a 1,2-diacyl-sn-glycero-3-phospho-N,N-dimethylethanolamine + S-adenosyl-L-methionine = a 1,2-diacyl-sn-glycero-3-phosphocholine + S-adenosyl-L-homocysteine + H(+) [RHEA:32739]
  a 1,2-diacyl-sn-glycero-3-phospho-N-methylethanolamine + S-adenosyl-L-methionine = a 1,2-diacyl-sn-glycero-3-phospho-N,N-dimethylethanolamine + S-adenosyl-L-homocysteine + H(+) [RHEA:32735]

Pathway: phosphatidylcholine biosynthesis (phospholipid metabolism) in Penicillium subrubescens.
